Heme O biosynthesis in Acinetobacter pseudolwoffii

Class: Porphyrin-containing compound metabolism. Proteins placed by automatic annotation (unreviewed entries).

Sub-pathway: heme O from protoheme
Step 1 of 1: heme o synthase (EC 2.5.1.141). Genes: cyoE (F906_01022, N9MBQ9)
  heme b + (2E,6E)-farnesyl diphosphate + H2O = Fe(II)-heme o + diphosphate [RHEA:28070]
